EMBL GEMs Pedobacter psychrophilus CCM 8644: Starch and sucrose metabolism
Organism: Pedobacter psychrophilus CCM 8644
3 reactions and 4 genes.
The model file names no subsystems; reactions are grouped by the subsystem or pathway that their identifiers have in BiGG, VMH, KEGG or MetaCyc, so a group may be only a fragment of its pathway.

1. Beta-glucosidase (BGLA), EC 3.2.1.74
   H2O + Cellobiose → 2 D-Glucose  (cytosol)
   Genes: WP_068821524.1 or WP_068822385.1

2. Alpha glucosidase (MALT), EC 3.2.1.20
   H2O + Maltose → 2 D-Glucose  (cytosol)
   Genes: WP_094336706.1

3. Maltose phosphorylase (MPL), EC 2.4.1.8
   Maltose + Phosphate → D-Glucose + Beta D Glucose 1 phosphate  (cytosol)
   Genes: WP_068821392.1

Genes: WP_068821524.1, WP_068822385.1, WP_094336706.1, WP_068821392.1